A KEGG organism pathway
Organism: Entomobacter blattae (Prokaryotes > Bacteria > Alphaproteobacteria > Entomobacter)
Genes are placed on KEGG's reference pathway by orthology. The organism may not use every step.

Genes:
* hfq (JGUZn3_17470): RNA-binding protein Hfq [K03666]
* trpE (JGUZn3_14920): Anthranilate synthase component 1 [K01657; EC 4.1.3.27]
* trpG (JGUZn3_14930): Anthranilate synthase component 2 [K01658; EC 4.1.3.27]
* aroH (JGUZn3_22730): Phospho-2-dehydro-3-deoxyheptonate aldolase [K01626; EC 2.5.1.54]
* JGUZn3_04390: Bacterial extracellular solute-binding protein [K02055]
* zur (JGUZn3_07470): Zinc uptake regulation protein [K09823]
* JGUZn3_02880: Cytidine and deoxycytidylate deaminase zinc-binding region [K11752; EC 3.5.4.26, 1.1.1.193]
* oprM_1 (JGUZn3_00310): Outer membrane protein OprM [K18139]
* oprM_3 (JGUZn3_07990): Outer membrane protein OprM [K18139]
* oprM_4 (JGUZn3_11660): Outer membrane protein OprM [K18139]
* oprM_5 (JGUZn3_17670): Outer membrane protein OprM [K18139]
* yidC (JGUZn3_15590): Membrane protein insertase YidC [K03217]
* secE (JGUZn3_05850): Protein translocase subunit SecE [K03073]
* secG (JGUZn3_14890): Protein-export membrane protein SecG [K03075]
* secY (JGUZn3_00390): Protein translocase subunit SecY [K03076]
* JGUZn3_21640: Preprotein translocase subunit [K03210]
* secA (JGUZn3_18420): Protein translocase subunit SecA [K03070; EC 7.4.2.8]
* ftsY (JGUZn3_06690): Signal recognition particle receptor FtsY [K03110]
* secB (JGUZn3_12880): Protein-export protein SecB [K03071]
* ffh (JGUZn3_16130): Signal recognition particle protein [K03106; EC 3.6.5.4]

Compounds on the reference map, across all species:
Oxygen; Orthophosphate; Sulfate; Succinate semialdehyde; 4-Aminobutanoate; L-Noradrenaline; L-Adrenaline; L-Fucose; N-Butyryl-L-homoserine lactone; N-(3-Oxooctanoyl)homoserine lactone; N-Heptanoylhomoserine lactone; N-(3-Hydroxy-7-cis-tetradecenoyl)homoserine lactone; 2-Heptyl-3-hydroxy-quinolone; AI-2; 3',5'-Cyclic diGMP; CAI-1; N-Acyl-L-homoserine lactone; cis-11-Methyl-2-dodecenoic acid; 2-Heptyl-4(1H)-quinolone; N-(4-Coumaroyl)-L-homoserine lactone; (4S)-4-Hydroxy-5-phosphooxypentane-2,3-dione; N-(3-Hydroxybutanoyl)-L-homoserine lactone; N-Hexanoyl-L-homoserine lactone; N-(3-Oxohexanoyl)-L-homoserine lactone; N-Octanoyl-L-homoserine lactone; N-3-Hydroxyoctanoyl-L-homoserine lactone; N-3-Oxo-dodecanoyl-L-homoserine lactone; cis-2-Dodecenoic acid; AIP-1; CSP; CSP; Blp; SHP2; SHP3; cCF10; iCF10; cAD1; iAD1; ComX pheromone; PhrA pentapeptide; PhrC pentapeptide; PhrE pentapeptide; PhrF pentapeptide; PhrG pentapeptide; PhrH pentapeptide; PhrK pentapeptide; NprX peptide; PapR peptide; AIP-2; AIP-3; AIP-4; AgrD peptide; AgrD1 peptide; GBAP; R-THMF

The pathway described above: Quorum sensing - Entomobacter blattae
KEGG pathway ebla02024
Class: Cellular Processes > Cellular community - prokaryotes

Quorum sensing (QS) is a regulatory system that allows bacteria to share information about cell density and adjust gene expression accordingly. All QS bacteria produce and release chemical signal molecules called autoinducers (AIs) that increase in concentration as a function of cell density. The most commonly studied AIs belong to one of the following three categories: acylated homoserine lactones, also referred to as AI-1, used by Gram-negative bacteria; peptide signals, used by Gram-positive bacteria; and AI-2, used by both Gram-negative and Gram-positive bacteria. QS can be divided into at least 4 steps: production of AIs by the bacterial cell; release of AIs, either actively or passively, into the surrounding environment; recognition of AIs by specific receptors; and leading to changes in gene regulation once they exceed a threshold concentration. The processes controlled by QS include virulence, competence, conjugation, antibiotic production, motility, sporulation, and biofilm formation.

Related pathways:
* Flagellar assembly
